D-alanine biosynthesis in Candidatus Viadribacter manganicus

Class: Amino-acid biosynthesis. Proteins placed by automatic annotation (unreviewed entries).

Sub-pathway: D-alanine from L-alanine
Step 1 of 1: alanine racemase (EC 5.1.1.1). Genes: ATE48_02050 (A0A1B1AE15)
  L-alanine = D-alanine [RHEA:20249]
